Gluconeogenesis in Snodgrassella alvi wkB2

Genome GCF_000600005.1 (Betaproteobacteria); 3 of 6 orthologous groups present.

- PpsA, Phosphoenolpyruvate synthase/pyruvate phosphate dikinase (COG0574; EC 2.7.9.1;EC 2.7.9.2): SALWKB2_RS05315 (WP_025330643.1, 795 aa)
  pyruvate + phosphate + ATP = phosphoenolpyruvate + AMP + diphosphate + H(+); pyruvate + ATP + H2O = phosphoenolpyruvate + AMP + phosphate + 2 H(+)
- Fbp, Fructose-1,6-bisphosphatase (COG0158; EC 3.1.3.11): SALWKB2_RS06460 (WP_232616994.1, 322 aa)
  beta-D-fructose 1,6-bisphosphate + H2O = beta-D-fructose 6-phosphate + phosphate
- SuhB, Archaeal fructose-1,6-bisphosphatase (COG0483; EC 3.1.3.11): SALWKB2_RS05650 (WP_025330708.1, 263 aa)
  beta-D-fructose 1,6-bisphosphate + H2O = beta-D-fructose 6-phosphate + phosphate
Not found in this genome: PckA (COG1866), PckG (COG1274), FbpC (COG3855)
